# Histidine metabolism - Sphingobium wenxiniae
KEGG pathway sbd00340
Organism: Sphingobium wenxiniae (Prokaryotes > Bacteria > Alphaproteobacteria > Sphingobium)
Projected from a reference pathway through KEGG orthologs, so not all of it need apply to this organism.
Class: Metabolism > Amino acid metabolism

[Histidine biosynthesis, PRPP => histidine (module M00026, complete in this genome)]
1) 5-Phospho-alpha-D-ribose 1-diphosphate <=> 1-(5-Phospho-D-ribosyl)-ATP. 1-(5-Phospho-D-ribosyl)-ATP + Diphosphate <=> ATP + 5-Phospho-alpha-D-ribose 1-diphosphate (R01071, EC 2.4.2.17). Catalysed by ATP phosphoribosyltransferase: hisG (ATN00_02610); ATP phosphoribosyltransferase regulatory subunit: ATN00_04965.
2) 1-(5-Phospho-D-ribosyl)-ATP => Phosphoribosyl-AMP. 1-(5-Phospho-D-ribosyl)-ATP + H2O <=> Phosphoribosyl-AMP + Diphosphate (R04035, EC 3.6.1.31). Catalysed by phosphoribosyl-ATP pyrophosphohydrolase: ATN00_16435.
3) Phosphoribosyl-AMP => 5-(5-Phospho-D-ribosylaminoformimino)-1-(5-phosphoribosyl)-imidazole-4-carboxamide. Phosphoribosyl-AMP + H2O <=> 5-(5-Phospho-D-ribosylaminoformimino)-1-(5-phosphoribosyl)-imidazole-4-carboxamide (R04037, EC 3.5.4.19). Catalysed by phosphoribosyl-AMP cyclohydrolase: ATN00_13375.
4) 5-(5-Phospho-D-ribosylaminoformimino)-1-(5-phosphoribosyl)-imidazole-4-carboxamide <=> N-(5'-Phospho-D-1'-ribulosylformimino)-5-amino-1-(5''-phospho-D-ribosyl)-4-imidazolecarboxamide (R04640, EC 5.3.1.16). Catalysed by phosphoribosylformimino-5-aminoimidazole carboxamide ribotide isomerase: ATN00_16420.
5) N-(5'-Phospho-D-1'-ribulosylformimino)-5-amino-1-(5''-phospho-D-ribosyl)-4-imidazolecarboxamide => D-erythro-1-(Imidazol-4-yl)glycerol 3-phosphate. N-(5'-Phospho-D-1'-ribulosylformimino)-5-amino-1-(5''-phospho-D-ribosyl)-4-imidazolecarboxamide + L-Glutamine <=> D-erythro-1-(Imidazol-4-yl)glycerol 3-phosphate + 1-(5'-Phosphoribosyl)-5-amino-4-imidazolecarboxamide + L-Glutamate (R04558, EC 4.3.2.10). Catalysed by imidazole glycerol-phosphate synthase subunit HisF: ATN00_16425; imidazole glycerol-phosphate synthase subunit HisH: ATN00_16415.
6) D-erythro-1-(Imidazol-4-yl)glycerol 3-phosphate => 3-(Imidazol-4-yl)-2-oxopropyl phosphate. D-erythro-1-(Imidazol-4-yl)glycerol 3-phosphate <=> 3-(Imidazol-4-yl)-2-oxopropyl phosphate + H2O (R03457, EC 4.2.1.19). Catalysed by imidazoleglycerol-phosphate dehydratase: ATN00_16410.
7) 3-(Imidazol-4-yl)-2-oxopropyl phosphate <=> L-Histidinol phosphate. L-Histidinol phosphate + 2-Oxoglutarate <=> 3-(Imidazol-4-yl)-2-oxopropyl phosphate + L-Glutamate (R03243, EC 2.6.1.9). Catalysed by histidinol-phosphate aminotransferase: ATN00_02920.
8) L-Histidinol phosphate => L-Histidinol. L-Histidinol phosphate + H2O <=> L-Histidinol + Orthophosphate (R03013, EC 3.1.3.15). Catalysed by histidinol-phosphatase: ATN00_02855.
9) L-Histidinol => L-Histidinal. L-Histidinol + NAD+ <=> L-Histidinal + NADH + H+ (R03012, EC 1.1.1.23). Catalysed by histidinol dehydrogenase: ATN00_02605.
10) L-Histidinal => L-Histidine. L-Histidinal + H2O + NAD+ <=> L-Histidine + NADH + H+ (R01163, EC 1.1.1.23). Catalysed by histidinol dehydrogenase: ATN00_02605.

[Histidine degradation, histidine => N-formiminoglutamate => glutamate (module M00045, complete in this genome)]
1) L-Histidine => Urocanate. L-Histidine <=> Urocanate + Ammonia (R01168, EC 4.3.1.3). Catalysed by histidine ammonia-lyase: ATN00_05645.
2) Urocanate => 4-Imidazolone-5-propanoate. 4-Imidazolone-5-propanoate <=> Urocanate + H2O (R02914, EC 4.2.1.49). Catalysed by urocanate hydratase: ATN00_05635.
3) 4-Imidazolone-5-propanoate => N-Formimino-L-glutamate. 4-Imidazolone-5-propanoate + H2O <=> N-Formimino-L-glutamate (R02288, EC 3.5.2.7). Catalysed by imidazolonepropionase: ATN00_05650.
4) N-Formimino-L-glutamate => N-Formyl-L-glutamate. N-Formimino-L-glutamate + H2O <=> N-Formyl-L-glutamate + Ammonia (R02286, EC 3.5.3.13). Catalysed by formimidoylglutamate deiminase: ATN00_05655.
5) N-Formyl-L-glutamate => L-Glutamate. N-Formyl-L-glutamate + H2O <=> Formate + L-Glutamate (R00525, EC 3.5.1.68). Catalysed by N-formylglutamate deformylase: ATN00_05640.

[Further reactions]
  L-Histidine => Hercynine. L-Histidine + 3 S-Adenosyl-L-methionine + H+ <=> Hercynine + 3 S-Adenosyl-L-homocysteine (R01169, EC 2.1.1.44). Catalysed by L-histidine Nalpha-methyltransferase: ATN00_09735.
  Imidazole-4-acetaldehyde => Imidazole-4-acetate. Imidazole-4-acetaldehyde + NAD+ + H2O <=> Imidazole-4-acetate + NADH + H+ (R04065, EC 1.2.1.3). Catalysed by aldehyde dehydrogenase (NAD+): ATN00_07585.

[Modules complete in this genome]
  Histidine biosynthesis, PRPP => histidine (M00026)
  Histidine degradation, histidine => N-formiminoglutamate => glutamate (M00045)
